Glycerol degradation via glycerol kinase pathway in Catenovulum agarivorans DS-2

Class: Polyol metabolism. Proteins placed by automatic annotation (unreviewed entries).

Sub-pathway: sn-glycerol 3-phosphate from glycerol
Step 1 of 1: glycerol kinase (EC 2.7.1.30). Genes: glpK (DS2_08887, W7QQP4)
  glycerol + ATP = sn-glycerol 3-phosphate + ADP + H(+) [RHEA:21644]
